# ABC transporters - Nocardioides panacisoli
KEGG pathway npc02010
Organism: Nocardioides panacisoli (Prokaryotes > Bacteria > Actinomycetota > Nocardioides)
Derived from the reference map by orthology, which does not show that the pathway is active here.
Class: Environmental Information Processing > Membrane transport

The ATP-binding cassette (ABC) transporters form one of the largest known protein families, and are widespread in bacteria, archaea, and eukaryotes. They couple ATP hydrolysis to active transport of a wide variety of substrates such as ions, sugars, lipids, sterols, peptides, proteins, and drugs. The structure of a prokaryotic ABC transporter usually consists of three components; typically two integral membrane proteins each having six transmembrane segments, two peripheral proteins that bind and hydrolyze ATP, and a periplasmic (or lipoprotein) substrate-binding protein. Many of the genes for the three components form operons as in fact observed in many bacterial and archaeal genomes. On the other hand, in a typical eukaryotic ABC transporter, the membrane spanning protein and the ATP-binding protein are fused, forming a multi-domain protein with the membrane-spanning domain (MSD) and the nucleotide-binding domain (NBD).

## Interactions and regulation (reference wiring, genes placed by orthology)
  Key: -> activation, -| inhibition, => induced expression, =| repressed expression, --- binding, -+- dissociation, ..> indirect effect, -/- lost interaction, ... state change.
  Orthophosphate is linked to the complex of pstB + pstA + pstC + KUV85_16535 [pstS] (relation type not given)
  Lipopolysaccharide is linked to the complex of KUV85_01590 [wzt] + KUV85_01585 [wzm] (relation type not given)
  Lipo-oligosaccharide is linked to the complex of KUV85_06375 [nodI] + KUV85_06365 [nodJ]/KUV85_06370 [nodJ] (relation type not given)
  Thiamine is linked to the complex of KUV85_00370 [thiQ]/KUV85_15490 [thiQ] + KUV85_15485 [thiP] + KUV85_15480 [thiB] (relation type not given)
  Fe3+ is linked to the complex of KUV85_04415 [afuC] + KUV85_04410 [afuB] + KUV85_04405 [afuA] (relation type not given)
  Molybdate is linked to the complex of KUV85_09655 [modC] + KUV85_09650 [modB] + modA (relation type not given)
  L-Glutamate is linked to the complex of KUV85_10480 [gluA] + KUV85_10495 [gluD] + KUV85_10490 [gluC] + KUV85_10485 [gluB] (relation type not given)
  Maltose/Maltodextrin is linked to ugpC (relation type not given)
  Betaine/Choline/L-Proline is linked to the complex of KUV85_17225 [opuA] + KUV85_17220 [opuBD]/KUV85_17230 [opuBD] + KUV85_17215 [opuC] (relation type not given)
  Galactose oligosaccharide/Cyclomaltodextrin/Maltodextrin is linked to ugpC (relation type not given)
  L-Valine/L-Leucine/L-Isoleucine is linked to the complex of KUV85_03605 [livF] group (KUV85_03605 [livF], KUV85_10450 [livF], KUV85_11015 [livF], KUV85_15020 [livF]) + KUV85_03600 [livG] group (KUV85_03600 [livG], KUV85_11010 [livG], KUV85_15015 [livG], KUV85_10445 [livG]) + KUV85_03595 [livM] group (KUV85_03595 [livM], KUV85_10440 [livM], KUV85_10995 [livM], KUV85_15010 [livM]) + KUV85_03590 [livH] group (KUV85_03590 [livH], KUV85_10435 [livH], KUV85_11000 [livH], KUV85_15005 [livH]) + KUV85_03615 [livK]/KUV85_10430 [livK]/KUV85_14955 [livK] (relation type not given)
  Melibiose/Raffinose/Isomaltotriose is linked to ugpC (relation type not given)
  Mannitol/D-Sorbitol is linked to ugpC (relation type not given)
  Sucrose/Maltose/alpha,alpha-Trehalose is linked to ugpC (relation type not given)
  alpha,alpha-Trehalose/Maltose is linked to the complex of KUV85_09705 [thuG] + KUV85_09700 [thuF] + KUV85_09695 [thuE] (relation type not given)
  Cellobiose is linked to ugpC (relation type not given)
  alpha-1,5-L-Arabinobiose/alpha-1,5-L-Arabinotriose/alpha-1,5-L-Arabinotetraose is linked to ugpC (relation type not given)
  Chitobiose is linked to ugpC (relation type not given)
  Phospholipid is linked to the complex of KUV85_16205 [mlaF] + KUV85_04025 [mlaE] group (KUV85_04025 [mlaE], KUV85_04030 [mlaE], KUV85_04080 [mlaE], KUV85_04085 [mlaE], KUV85_16210 [mlaE], KUV85_16215 [mlaE]) + KUV85_04035 [mlaD] group (KUV85_04035 [mlaD], KUV85_04040 [mlaD], KUV85_04045 [mlaD], KUV85_04050 [mlaD], KUV85_04055 [mlaD], KUV85_04060 [mlaD], KUV85_04090 [mlaD], KUV85_04095 [mlaD], KUV85_04100 [mlaD], KUV85_04105 [mlaD], KUV85_04110 [mlaD], KUV85_04115 [mlaD], KUV85_16220 [mlaD], KUV85_16225 [mlaD], KUV85_16230 [mlaD], KUV85_16235 [mlaD], KUV85_16240 [mlaD], KUV85_16245 [mlaD]) (relation type not given)
  Coelichelin/Fe-enterobactin is linked to the complex of KUV85_00480 [fagD] + KUV85_00465 [fepD] + KUV85_00475 [fepC] + KUV85_00470 [fepG] (relation type not given)
  D-Glucose/D-Mannose is linked to ugpC (relation type not given)
  Adenosine/Inosine/Uridine is linked to the complex of KUV85_09100 [bmpA] + KUV85_09115 [nupC] + KUV85_09105 [nupA] + KUV85_09110 [nupB] (relation type not given)
  Zinc cation is linked to the complex of KUV85_07520 [znuC] + KUV85_07525 [znuB] + KUV85_07515 [znuA] (relation type not given)
  D-Xylose is linked to the complex of KUV85_05025 [xylG] + KUV85_05030 [xylH] + KUV85_05020 [xylF] (relation type not given)
  AI-2/D-Ribose/D-Xylose is linked to the complex of KUV85_00180 [rbsA] + KUV85_00185 [rbsC]/KUV85_00190 [rbsC] + KUV85_00195 [rbsB] (relation type not given)
  Cobalt ion is linked to the complex of cbiQ + KUV85_01020 [cbiM] + KUV85_01035 [cbiO] (relation type not given)
  Nickel is linked to the complex of cbiQ + KUV85_01020 [cbiM] + KUV85_01035 [cbiO] (relation type not given)
  Biotin is linked to the complex of KUV85_02135 [bioN] + KUV85_02140 [bioM] + KUV85_02145 [bioY] (relation type not given)
  D-Rhamnose is linked to the complex of KUV85_11860 [rhaT] + KUV85_11850 [rhaQ] + KUV85_11855 [rhaP] + rhaS (relation type not given)
  Biotin is linked to the complex of KUV85_01910 [ecfT] + KUV85_02145 [bioY] (relation type not given)

## Genes
  modA (KUV85_09645): molybdate ABC transporter substrate-binding protein [K02020]
  KUV85_09650: ABC transporter permease [K02018]
  KUV85_09655: ABC transporter ATP-binding protein [K02017; EC 7.3.2.5]
  KUV85_04405: extracellular solute-binding protein [K02012]
  KUV85_04410: iron ABC transporter permease [K02011]
  KUV85_04415: ABC transporter ATP-binding protein [K02010; EC 7.2.2.7]
  KUV85_15480: thiamine ABC transporter substrate-binding protein [K02064]
  KUV85_15485: iron ABC transporter permease [K02063]
  KUV85_00370: ABC transporter ATP-binding protein [K02062; EC 7.6.2.15]
  KUV85_15490: ABC transporter ATP-binding protein [K02062; EC 7.6.2.15]
  KUV85_17215: hypothetical protein [K05845]
  KUV85_17220: ABC transporter permease [K05846]
  KUV85_17230: ABC transporter permease [K05846]
  KUV85_17225: ATP-binding cassette domain-containing protein [K05847; EC 7.6.2.9]
  ugpC (KUV85_09710): sn-glycerol-3-phosphate ABC transporter ATP-binding protein UgpC [K10112; EC 7.5.2.-]
  KUV85_09695: extracellular solute-binding protein [K10236]
  KUV85_09700: sugar ABC transporter permease [K10237]
  KUV85_09705: carbohydrate ABC transporter permease [K10238]
  KUV85_04035: MCE family protein [K02067]
  KUV85_04040: MCE family protein [K02067]
  KUV85_04045: MCE family protein [K02067]
  KUV85_04050: MCE family protein [K02067]
  KUV85_04055: MCE family protein [K02067]
  KUV85_04060: MCE family protein [K02067]
  KUV85_04090: MCE family protein [K02067]
  KUV85_04095: MCE family protein [K02067]
  KUV85_04100: MCE family protein [K02067]
  KUV85_04105: MCE family protein [K02067]
  KUV85_04110: MCE family protein [K02067]
  KUV85_04115: MCE family protein [K02067]
  KUV85_16220: MCE family protein [K02067]
  KUV85_16225: MCE family protein [K02067]
  KUV85_16230: MCE family protein [K02067]
  KUV85_16235: MCE family protein [K02067]
  KUV85_16240: MCE family protein [K02067]
  KUV85_16245: MCE family protein [K02067]
  KUV85_04025: ABC transporter permease [K02066]
  KUV85_04030: ABC transporter permease [K02066]
  KUV85_04080: ABC transporter permease [K02066]
  KUV85_04085: ABC transporter permease [K02066]
  KUV85_16210: ABC transporter permease [K02066]
  KUV85_16215: ABC transporter permease [K02066]
  KUV85_16205: ABC transporter ATP-binding protein [K02065]
  KUV85_09100: BMP family ABC transporter substrate-binding protein [K07335]
  KUV85_09110: ABC transporter permease [K23535]
  KUV85_09115: ABC transporter permease [K23536]
  KUV85_09105: ABC transporter ATP-binding protein [K23537]
  KUV85_00195: substrate-binding domain-containing protein [K10439]
  KUV85_00185: ABC transporter permease [K10440]
  KUV85_00190: ABC transporter permease [K10440]
  KUV85_00180: sugar ABC transporter ATP-binding protein [K10441; EC 7.5.2.7]
  KUV85_05020: substrate-binding domain-containing protein [K10543]
  KUV85_05030: hypothetical protein [K10544]
  KUV85_05025: ATP-binding cassette domain-containing protein [K10545; EC 7.5.2.10]
  rhaS (KUV85_11845): rhamnose ABC transporter substrate-binding protein [K10559]
  KUV85_11855: ABC transporter permease [K10560]
  KUV85_11850: ABC transporter permease [K10561]
  KUV85_11860: sugar ABC transporter ATP-binding protein [K10562; EC 7.5.2.-]
  KUV85_16535: phosphate ABC transporter substrate-binding protein PstS [K02040]
  pstC (KUV85_16540): phosphate ABC transporter permease subunit PstC [K02037]
  pstA (KUV85_16545): phosphate ABC transporter permease PstA [K02038]
  pstB (KUV85_16550): phosphate ABC transporter ATP-binding protein PstB [K02036; EC 7.3.2.1]
  KUV85_10485: transporter substrate-binding domain-containing protein [K10005]
  KUV85_10490: amino acid ABC transporter permease [K10006]
  KUV85_10495: amino acid ABC transporter permease [K10007]
  KUV85_10480: amino acid ABC transporter ATP-binding protein [K10008; EC 7.4.2.1]
  KUV85_03615: ABC transporter substrate-binding protein [K01999]
  KUV85_10430: amino acid ABC transporter substrate-binding protein [K01999]
  KUV85_14955: ABC transporter substrate-binding protein [K01999]
  KUV85_03590: branched-chain amino acid ABC transporter permease [K01997]
  KUV85_10435: branched-chain amino acid ABC transporter permease [K01997]
  KUV85_11000: branched-chain amino acid ABC transporter permease [K01997]
  KUV85_15005: branched-chain amino acid ABC transporter permease [K01997]
  KUV85_03595: branched-chain amino acid ABC transporter permease [K01998]
  KUV85_10440: branched-chain amino acid ABC transporter permease [K01998]
  KUV85_10995: branched-chain amino acid ABC transporter permease [K01998]
  KUV85_15010: branched-chain amino acid ABC transporter permease [K01998]
  KUV85_03600: ABC transporter ATP-binding protein [K01995]
  KUV85_11010: ABC transporter ATP-binding protein [K01995]
  KUV85_15015: ABC transporter ATP-binding protein [K01995]
  KUV85_10445: ABC transporter ATP-binding protein [K01995]
  KUV85_03605: ABC transporter ATP-binding protein [K01996]
  KUV85_10450: ABC transporter ATP-binding protein [K01996]
  KUV85_11015: ABC transporter ATP-binding protein [K01996]
  KUV85_15020: ABC transporter ATP-binding protein [K01996]
  KUV85_00480: iron-siderophore ABC transporter substrate-binding protein [K25286]
  KUV85_00465: iron ABC transporter permease [K23186]
  KUV85_00470: iron chelate uptake ABC transporter family permease subunit [K23187]
  KUV85_00475: ABC transporter ATP-binding protein [K23188; EC 7.2.2.17, 7.2.2.-]
  KUV85_07515: metal ABC transporter substrate-binding protein [K09815]
  KUV85_07525: metal ABC transporter permease [K09816]
  KUV85_07520: ABC transporter ATP-binding protein [K09817; EC 7.2.2.20]
  KUV85_01020: energy-coupling factor ABC transporter permease [K02007]
  cbiQ (KUV85_01030): cobalt ECF transporter T component CbiQ [K02008]
  KUV85_01035: energy-coupling factor ABC transporter ATP-binding protein [K02006]
  KUV85_02145: biotin transporter BioY [K03523]
  KUV85_02135: hypothetical protein [K16783]
  KUV85_02140: energy-coupling factor ABC transporter ATP-binding protein [K16784; EC 7.6.2.-]
  KUV85_01910: energy-coupling factor transporter transmembrane protein EcfT [K16785]
  KUV85_01585: ABC transporter permease [K09690]
  KUV85_01590: ABC transporter ATP-binding protein [K09691; EC 7.5.2.14]
  KUV85_06365: ABC transporter permease [K09694]
  KUV85_06370: ABC transporter permease [K09694]
  KUV85_06375: ABC transporter ATP-binding protein [K09695]
  ftsX (KUV85_00785): permease-like cell division protein FtsX [K09811]
  ftsE (KUV85_00780): cell division ATP-binding protein FtsE [K09812]
  KUV85_16375: ABC transporter ATP-binding protein/permease [K18887]
  KUV85_16380: ABC transporter ATP-binding protein/permease [K18888]
  KUV85_14230: ATP-binding cassette domain-containing protein [K18230]
